# Monobactam biosynthesis - Mycolicibacterium aurum
KEGG pathway mauu00261
Organism: Mycolicibacterium aurum (Prokaryotes > Bacteria > Actinomycetota > Mycolicibacterium)
Projected from a reference pathway through KEGG orthologs, so not all of it need apply to this organism.
Class: Metabolism > Biosynthesis of other secondary metabolites

## Reactions
L-4-Hydroxyphenylglycine + L-Arginine + L-Serine => Nocardicin G. 5 ATP + 3 L-4-Hydroxyphenylglycine + L-Arginine + L-Serine + H2O <=> 5 AMP + 5 Diphosphate + Nocardicin G + L-4-Hydroxyphenylglycyl-L-arginine (R10880). Catalysed by MbtH protein: mbtH_2 (NCTC10437_03243), mbtH_3 (NCTC10437_03644).
L-Aspartate => 4-Phospho-L-aspartate. ATP + L-Aspartate <=> ADP + 4-Phospho-L-aspartate (R00480, EC 2.7.2.4). Catalysed by aspartate kinase: lysC (NCTC10437_05246).
Sulfate => Adenylyl sulfate. ATP + Sulfate <=> Diphosphate + Adenylyl sulfate (R00529, EC 2.7.7.4). Catalysed by bifunctional enzyme CysN/CysC: cysNC_1 (NCTC10437_00385), cysNC_2 (NCTC10437_04149); sulfate adenylyltransferase subunit 2: cysD_1 (NCTC10437_00386), cysD_2 (NCTC10437_04150).
Pyruvate + L-Aspartate 4-semialdehyde => (2S,4S)-4-Hydroxy-2,3,4,5-tetrahydrodipicolinate. L-Aspartate 4-semialdehyde + Pyruvate <=> (2S,4S)-4-Hydroxy-2,3,4,5-tetrahydrodipicolinate + H2O (R10147, EC 4.3.3.7). Catalysed by 4-hydroxy-tetrahydrodipicolinate synthase: dapA_2 (NCTC10437_02226).
(2S,4S)-4-Hydroxy-2,3,4,5-tetrahydrodipicolinate => 2,3,4,5-Tetrahydrodipicolinate. 2,3,4,5-Tetrahydrodipicolinate + NAD+ + H2O <=> (2S,4S)-4-Hydroxy-2,3,4,5-tetrahydrodipicolinate + NADH + H+ (R04198, EC 1.17.1.8). Catalysed by 4-hydroxy-tetrahydrodipicolinate reductase: dapB (NCTC10437_02214), NCTC10437_03540.
(2S,4S)-4-Hydroxy-2,3,4,5-tetrahydrodipicolinate => 2,3,4,5-Tetrahydrodipicolinate. 2,3,4,5-Tetrahydrodipicolinate + NADP+ + H2O <=> (2S,4S)-4-Hydroxy-2,3,4,5-tetrahydrodipicolinate + NADPH + H+ (R04199, EC 1.17.1.8). Catalysed by 4-hydroxy-tetrahydrodipicolinate reductase: dapB, NCTC10437_03540.

## Other genes on the map
asd (NCTC10437_05245): aspartate-semialdehyde dehydrogenase [K00133; EC 1.2.1.11]
